Pathway: Oxidative phosphorylation - Mycobacterium novum
KEGG pathway mnm00190
Organism: Mycobacterium novum (Prokaryotes > Bacteria > Actinomycetota > Mycobacterium)
Derived from the reference map by orthology, which does not show that the pathway is active here.
Only part of this genome's gene assignments is listed here.
Class: Metabolism > Energy metabolism

Reactions:
Succinate + Quinone => Fumarate + Hydroquinone. Quinone + Succinate <=> Hydroquinone + Fumarate (R02164, EC 1.3.5.1). Catalysed by succinate dehydrogenase flavoprotein subunit: MNVM_15870, sdhA (MNVM_29260); succinate dehydrogenase iron-sulfur subunit: MNVM_15880, sdhB (MNVM_29250); succinate dehydrogenase cytochrome b subunit: sdhC (MNVM_29280); succinate dehydrogenase membrane anchor subunit: sdhD (MNVM_29270).
Ubiquinone + NADH + H+ => Ubiquinol + NAD+. Ubiquinone + NADH + H+ + 4 H+ <=> Ubiquinol + NAD+ + 4 H+ (R11945, EC 7.1.1.2). Catalysed by NADH-quinone oxidoreductase subunit A: nuoA (MNVM_32110); NADH-quinone oxidoreductase subunit B: nuoB (MNVM_32100); NADH-quinone oxidoreductase subunit C: nuoC (MNVM_32090); NADH-quinone oxidoreductase subunit D: nuoD (MNVM_32080); NADH-quinone oxidoreductase subunit E: nuoE (MNVM_32070); NADH-quinone oxidoreductase subunit F: nuoF (MNVM_32060); NADH-quinone oxidoreductase subunit G: nuoG (MNVM_32050); NADH-quinone oxidoreductase subunit H: nuoH (MNVM_32040); NADH-quinone oxidoreductase subunit I: nuoI (MNVM_32030); NADH-quinone oxidoreductase subunit J: nuoJ (MNVM_32020); NADH-quinone oxidoreductase subunit K: nuoK (MNVM_32010); NADH-quinone oxidoreductase subunit L: nuoL (MNVM_32000); NADH-quinone oxidoreductase subunit M: nuoM (MNVM_31990); NADH-quinone oxidoreductase subunit N: nuoN (MNVM_31980).

Other genes on the map:
ppk (MNVM_33630): polyphosphate kinase [K00937; EC 2.7.4.1]
ppa (MNVM_22890): inorganic pyrophosphatase [K01507; EC 3.6.1.1]
atpB (MNVM_05540): F-type H+-transporting ATPase subunit a [K02108]
atpFH (MNVM_05510): F-type H+-transporting ATPase subunit b [K02109, K02113]
atpF (MNVM_05520): F-type H+-transporting ATPase subunit b [K02109]
atpE (MNVM_05530): F-type H+-transporting ATPase subunit c [K02110]
atpA (MNVM_05500): ATP synthase subunit alpha [K02111; EC 7.1.2.2, 7.2.2.1]
atpD (MNVM_05480): ATP synthase subunit beta [K02112; EC 7.1.2.2, 7.2.2.1]
atpC (MNVM_05470): F-type H+-transporting ATPase subunit epsilon [K02114]
atpG (MNVM_05490): F-type H+-transporting ATPase subunit gamma [K02115]
ctaB (MNVM_37870): protoheme IX farnesyltransferase [K02257; EC 2.5.1.141]
MNVM_37920: heme A synthase [K02259; EC 1.17.99.9]
ctaD_1 (MNVM_06630): putative cytochrome c oxidase subunit 1 [K02274; EC 7.1.1.9]
ctaD_2 (MNVM_32760): putative cytochrome c oxidase subunit 1 [K02274; EC 7.1.1.9]
ctaC (MNVM_01700): cytochrome c oxidase subunit 2 [K02275; EC 7.1.1.9]
MNVM_01620: cytochrome b [K02276; EC 7.1.1.9]
MNVM_08810: dehydrogenase [K03885; EC 1.6.5.9]
ndh (MNVM_41100): NADH dehydrogenase [K03885; EC 1.6.5.9]
qcrC (MNVM_01630): cytochrome bc1 complex cytochrome c subunit [K03889; EC 7.1.1.8]
qcrA (MNVM_01640): cytochrome bc1 complex Rieske iron-sulfur subunit [K03890; EC 7.1.1.8]
qcrB (MNVM_01650): cytochrome bc1 complex cytochrome b subunit [K03891; EC 7.1.1.8]
ppk2 (MNVM_30990): polyphosphate kinase [K22468; EC 2.7.4.34]
ctaF (MNVM_01690): putative cytochrome c oxidase polypeptide 4 [K27109; EC 7.1.1.9]

Modules complete in this genome:
NADH:quinone oxidoreductase, prokaryotes (M00144)
Succinate dehydrogenase, prokaryotes (M00149)
Cytochrome bc1 complex respiratory unit (M00151)
Cytochrome c oxidase, prokaryotes (M00155)
F-type ATPase, prokaryotes and chloroplasts (M00157)
